A KEGG organism pathway
Organism: Streptococcus orisratti subsp. futianensis FT1-55
Genes are placed on KEGG's reference pathway by orthology. The organism may not use every step.
Only part of this genome's gene assignments is listed here.

Reactions
* 2-Dehydro-3-deoxy-D-arabino-heptonate 7-phosphate => 3-Dehydroquinate. 2-Dehydro-3-deoxy-D-arabino-heptonate 7-phosphate <=> 3-Dehydroquinate + Orthophosphate (R03083, EC 4.2.3.4). Catalysed by 3-dehydroquinate synthase: aroB (ACOX92_06590).

The pathway described above: Phenylalanine, tyrosine and tryptophan biosynthesis - Streptococcus orisratti subsp. futianensis FT1-55
KEGG pathway sori00400
Class: Metabolism > Amino acid metabolism
